methylthioadenosine degradation

Organism: Zea mays
Source: MaizeCyc Gramene table (computationally predicted pathway/genome database)

Reaction steps:
1. S-methyl-5'-thioadenosine + H2O => 5-(methylsulfanyl)-D-ribose + adenine (EC 3.2.2.9, 3.2.2.16; METHYLTHIOADENOSINE-NUCLEOSIDASE-RXN)
   enzyme: Methylthioadenosine nucleosidase, encoded by GBWI-69823, GBWI-85536

Genes (2): GBWI-69823, GBWI-85536

Identifier: PWY0-1391
Synonyms: methylthioadenosine degradation IV
Pathway class: S-methyl-5'-thioadenosine Degradation
Linked pathways: S-methyl-5'-thioadenosine -> aminopropylcadaverine biosynthesis -> spermidine biosynthesis I
Evidence in the reference record: experimental
